EMBL GEMs Bacillus beveridgei MLTeJB: Murein Biosynthesis
Organism: Bacillus beveridgei MLTeJB
3 reactions and 5 genes.
The model file names no subsystems; reactions are grouped by the subsystem or pathway that their identifiers have in BiGG, VMH, KEGG or MetaCyc, so a group may be only a fragment of its pathway.

1. Murein D,D-carboxypeptidase (murein5p4p) (periplasm) (MDDCP4pp), EC 3.4.16.4
   H2O + Two linked disacharide pentapeptide and tetrapeptide murein units (uncrosslinked, middle of chain) => D-Alanine + Two linked disacharide tetrapeptide murein units (uncrosslinked, middle of chain)  (periplasm)
   Genes: WP_069364925.1 or WP_069366522.1

2. Murein polymerizing transglycosylase (MPTG)
   2 Undecaprenyl-diphospho-N-acetylmuramoyl-(N-acetylglucosamine)-L-ala-D-glu-meso-2,6-diaminopimeloyl-D-ala-D-ala [cytosol] => 2 H+ [cytosol] + 2 Undecaprenyl diphosphate [cytosol] + Two linked disacharide pentapeptide murein units (uncrosslinked, middle of chain) [periplasm]
   Genes: WP_069364554.1 or WP_069365277.1

3. Murein crosslinking transpeptidase 1A:(A2pm->D-ala) (periplasm) (MCTP1App)
   Two linked disacharide pentapeptide murein units (uncrosslinked, middle of chain) => D-Alanine + Two disacharide linked murein units, pentapeptide crosslinked tetrapeptide (A2pm->D-ala) (middle of chain)  (periplasm)
   Genes: WP_069364694.1

Genes: WP_069364694.1, WP_069364925.1, WP_069366522.1, WP_069364554.1, WP_069365277.1